L-arabinan degradation in Duganella aquatilis

Class: Glycan metabolism. Proteins placed by automatic annotation (unreviewed entries).

Other members. Genes: GJ698_18135 (A0A844D7Q5)
